Organism: Bombycilla garrulus. Proteins placed by automatic annotation (unreviewed entries).

Sub-pathway: CTP from cytidine
Step 1 of 3: uridine/cytidine kinase (EC 2.7.1.48). Genes: Uck1 (BOMGAR_R09424, A0A7L1M3I7)
  uridine + ATP = UMP + ADP + H(+) [RHEA:16825]
  cytidine + ATP = CMP + ADP + H(+) [RHEA:24674]
Step 1 of 3: uridine/cytidine kinase (EC 2.7.1.48). Genes: Uck2 (BOMGAR_R10521, A0A7L1M9M7), Uckl1_1 (BOMGAR_R00058, A0A7L1MMW5)
  cytidine + ATP = CMP + ADP + H(+) [RHEA:24674]
  uridine + ATP = UMP + ADP + H(+) [RHEA:16825]

Pathway: CTP biosynthesis via salvage pathway (pyrimidine metabolism) in Bombycilla garrulus.
